L-histidine biosynthesis in Nostoc flagelliforme CCNUN1

Class: Amino-acid biosynthesis. Proteins placed by automatic annotation (unreviewed entries).

Sub-pathway: L-histidine from 5-phospho-alpha-D-ribose 1-diphosphate
Step 1 of 9: ATP phosphoribosyltransferase (EC 2.4.2.17). Genes: hisG (COO91_02537, A0A2K8SMB9)
  1-(5-phospho-beta-D-ribosyl)-ATP + diphosphate = 5-phospho-alpha-D-ribose 1-diphosphate + ATP [RHEA:18473]
Step 3 of 9: phosphoribosyl-AMP cyclohydrolase (EC 3.5.4.19); phosphoribosyl-ATP diphosphatase (EC 3.6.1.31). Genes: hisI (COO91_04212, A0A2K8SS50)
  1-(5-phospho-beta-D-ribosyl)-5'-AMP + H2O = 1-(5-phospho-beta-D-ribosyl)-5-[(5-phospho-beta-D-ribosylamino)methylideneamino]imidazole-4-carboxamide [RHEA:20049]
  1-(5-phospho-beta-D-ribosyl)-ATP + H2O = 1-(5-phospho-beta-D-ribosyl)-5'-AMP + diphosphate + H(+) [RHEA:22828]
Step 4 of 9: 1-(5-phosphoribosyl)-5-[(5-phosphoribosylamino)methylideneamino]imidazole-4-carboxamide isomerase (EC 5.3.1.16). Genes: hisA (COO91_06673, A0A2K8SYY0)
  1-(5-phospho-beta-D-ribosyl)-5-[(5-phospho-beta-D-ribosylamino)methylideneamino]imidazole-4-carboxamide = 5-[(5-phospho-1-deoxy-D-ribulos-1-ylimino)methylamino]-1-(5-phospho-beta-D-ribosyl)imidazole-4-carboxamide [RHEA:15469]
Step 5 of 9: imidazole glycerol-phosphate synthase (EC 4.3.2.10). Genes: hisF (COO91_06549, A0A2K8SYM5)
  5-[(5-phospho-1-deoxy-D-ribulos-1-ylimino)methylamino]-1-(5-phospho-beta-D-ribosyl)imidazole-4-carboxamide + L-glutamine = D-erythro-1-(imidazol-4-yl)glycerol 3-phosphate + 5-amino-1-(5-phospho-beta-D-ribosyl)imidazole-4-carboxamide + L-glutamate + H(+) [RHEA:24793]
Step 5 of 9: imidazole glycerol-phosphate synthase (EC 4.3.2.10); glutaminase (EC 3.5.1.2). Genes: hisH (COO91_04006, A0A2K8SRE7)
  5-[(5-phospho-1-deoxy-D-ribulos-1-ylimino)methylamino]-1-(5-phospho-beta-D-ribosyl)imidazole-4-carboxamide + L-glutamine = D-erythro-1-(imidazol-4-yl)glycerol 3-phosphate + 5-amino-1-(5-phospho-beta-D-ribosyl)imidazole-4-carboxamide + L-glutamate + H(+) [RHEA:24793]
  L-glutamine + H2O = L-glutamate + NH4(+) [RHEA:15889]
Step 6 of 9: imidazoleglycerol-phosphate dehydratase (EC 4.2.1.19). Genes: hisB (COO91_02426, A0A2K8SM48)
  D-erythro-1-(imidazol-4-yl)glycerol 3-phosphate = 3-(imidazol-4-yl)-2-oxopropyl phosphate + H2O [RHEA:11040]
Step 7 of 9: histidinol-phosphate transaminase (EC 2.6.1.9). Genes: hisC (COO91_02291, A0A2K8SLS1), hisC (COO91_08701, A0A2K8T4G8)
  L-histidinol phosphate + 2-oxoglutarate = 3-(imidazol-4-yl)-2-oxopropyl phosphate + L-glutamate [RHEA:23744]
Step 9 of 9: histidinol dehydrogenase (EC 1.1.1.23). Genes: hisD (COO91_03989, A0A2K8SRD9)
  L-histidinol + 2 NAD(+) + H2O = L-histidine + 2 NADH + 3 H(+) [RHEA:20641]

Not placed at a step:
Other members. Genes: hisZ (COO91_05665, A0A2K8SW71)
